Pathway: Phagosome - Pogona vitticeps (central bearded dragon)
KEGG pathway pvt04145
Organism: Pogona vitticeps (central bearded dragon) (Eukaryotes > Animals > Reptiles > Squamata)
The steps and any description are KEGG's general ones. This genome's genes are matched to them by orthology.
Class: Cellular Processes > Transport and catabolism

[Interactions and regulation (reference wiring, genes placed by orthology)]
- The complex of EEA1 + RAB5A/RAB5B/RAB5C binds PIK3C3.
- The complex of DYNC1H1 group (DYNC1H1, DYNC2H1, DYNC1I1, DYNC1I2, DYNC1LI1, DYNC1LI2) + RAB7A/RAB7B/110078636 [RAB7A] + RILP binds the complex of TUBA8 group (TUBA8, TUBA4A, TUBAL3, 110070395 [TUBA], 110070601 [TUBA], 110073375 [TUBA], 110073656 [TUBA], 110073662 [TUBA], 110078208 [TUBA], 110083393 [TUBA]) + TUBB3 group (TUBB3, TUBB6, TUBB1, TUBB4B, TUBB, TUBB4A, 110077085 [TUBB], 110077097 [TUBB]).
- TUBA8 group binds TUBB3 group.

[Genes]
- PIK3C3 (110091014): phosphatidylinositol 3-kinase catalytic subunit type 3 [K00914; EC 2.7.1.137]
- PIKFYVE (110072395): 1-phosphatidylinositol 3-phosphate 5-kinase isoform X1 [K00921; EC 2.7.1.150]
- PIK3CD (110073252): phosphatidylinositol 4,5-bisphosphate 3-kinase catalytic subunit delta isoform isoform X1 [K00922; EC 2.7.1.153]
- PIK3CB (110078719): phosphatidylinositol 4,5-bisphosphate 3-kinase catalytic subunit beta isoform [K00922; EC 2.7.1.153]
- PIK3CA (110081909): phosphatidylinositol 4,5-bisphosphate 3-kinase catalytic subunit alpha isoform isoform X1 [K00922; EC 2.7.1.153]
- 110082359: phosphatidylinositol 4,5-bisphosphate 3-kinase catalytic subunit alpha isoform-like [K00922; EC 2.7.1.153]
- ALPL (110073181): alkaline phosphatase, tissue-nonspecific isozyme [K01077; EC 3.1.3.1]
- 110090315: LOW QUALITY PROTEIN: intestinal-type alkaline phosphatase-like [K01077; EC 3.1.3.1]
- 110090318: alkaline phosphatase-like isoform X1 [K01077; EC 3.1.3.1]
- 110079223: mast cell protease 1A-like [K01319; EC 3.4.21.20]
- 110079299: duodenase-1-like [K01319; EC 3.4.21.20]
- CTSB (110070450): cathepsin B isoform X1 [K01363; EC 3.4.22.1]
- 110079244: cathepsin L1-like [K01365; EC 3.4.22.15]
- 110079295: cathepsin L1-like isoform X1 [K01365; EC 3.4.22.15]
- 110079320: cathepsin L1-like isoform X1 [K01365; EC 3.4.22.15]
- 110079322: cathepsin L1-like [K01365; EC 3.4.22.15]
- CTSL (110085548): cathepsin L1 isoform X1 [K01365; EC 3.4.22.15]
- CTSS (110081451): cathepsin S [K01368; EC 3.4.22.27]
- CTSK (110081453): cathepsin K isoform X1 [K01371; EC 3.4.22.38]
- CTSD (110076569): cathepsin D [K01379; EC 3.4.23.5]
- 110078570: LOW QUALITY PROTEIN: cathepsin D-like [K01379; EC 3.4.23.5]
- MMP9 (110086226): matrix metalloproteinase-9 [K01403; EC 3.4.24.35]
- 110089938: epididymal sperm-binding protein 1-like [K01403; EC 3.4.24.35]
- DNM1 (110078828): dynamin-1 isoform X1 [K01528; EC 3.6.5.5]
- ATP6V1H (110080230): V-type H+-transporting ATPase subunit H [K02144]
- ATP6V1A (110076930): V-type proton ATPase catalytic subunit A [K02145; EC 7.1.2.2]
- 110088132: V-type proton ATPase catalytic subunit A-like [K02145; EC 7.1.2.2]
- ATP6V0D1 (110081300): V-type H+-transporting ATPase subunit d [K02146]
- ATP6V0D2 (110085117): V-type H+-transporting ATPase subunit d [K02146]
- ATP6V1B1 (110079830): V-type proton ATPase subunit B, kidney isoform [K02147]
- ATP6V1B2 (110089337): V-type proton ATPase subunit B, brain isoform [K02147]
- ATP6V1C1 (110073811): V-type H+-transporting ATPase subunit C [K02148]
- ATP6V1C2 (110080583): V-type H+-transporting ATPase subunit C [K02148]
- ATP6V1D (110082345): V-type H+-transporting ATPase subunit D [K02149]
- ATP6V1E1 (110076694): V-type H+-transporting ATPase subunit E [K02150]
- ATP6V1F (110089407): V-type H+-transporting ATPase subunit F [K02151]
- ATP6V1G3 (110074454): V-type H+-transporting ATPase subunit G [K02152]
- ATP6V1G2 (110088689): V-type H+-transporting ATPase subunit G [K02152]
- ATP6V1G1 (110089882): V-type H+-transporting ATPase subunit G [K02152]
- 110084058: V-type H+-transporting ATPase subunit e [K02153]
- ATP6V0E1 (110086105): V-type H+-transporting ATPase subunit e [K02153]
- ATP6V0A1 (110074888): V-type proton ATPase 116 kDa subunit a isoform X1 [K02154]
- ATP6V0A2 (110076588): V-type proton ATPase 116 kDa subunit a [K02154]
- ATP6V0A4 (110082682): V-type proton ATPase 116 kDa subunit a [K02154]
- TCIRG1 (110085637): V-type proton ATPase 116 kDa subunit a isoform X1 [K02154]
- ATP6V0C (110089806): V-type H+-transporting ATPase 16kDa proteolipid subunit [K02155]
- PIK3R2 (110072561): phosphatidylinositol 3-kinase regulatory subunit beta [K02649]
- PIK3R3 (110073778): phosphatidylinositol 3-kinase regulatory subunit gamma isoform X1 [K02649]
- PIK3R1 (110073951): phosphatidylinositol 3-kinase regulatory subunit alpha isoform X1 [K02649]
- ATP6V0B (110073735): V-type H+-transporting ATPase 21kDa proteolipid subunit [K03661]
- ATP6AP1 (110078599): V-type H+-transporting ATPase S1 subunit [K03662]
- 110084063: V-type H+-transporting ATPase S1 subunit [K03662]
- C3 (110090193): A.superbus venom factor 1-like [K03990]
- MBL2 (110083684): mannose-binding protein-like [K03991]
- 110083686: mannose-binding protein C-like [K03991]
- 110086557: complement receptor type 1-like isoform X1 [K04011]
- CR1 (110086565): complement receptor type 1 [K04011]
- RAC1 (110082204): ras-related C3 botulinum toxin substrate 1 [K04392]
- DCTN1 (110079799): dynactin subunit 1 [K04648]
- COMP (110072531): cartilage oligomeric matrix protein isoform X1 [K04659]
- THBS4 (110073932): thrombospondin-4 [K04659]
- THBS3 (110080993): thrombospondin-3 [K04659]
- THBS2 (110083084): thrombospondin-2 [K04659]
- CFTR (110077041): cystic fibrosis transmembrane conductance regulator [K05031; EC 5.6.1.6]
- TAP1 (110071192): antigen peptide transporter 1 [K05653; EC 7.4.2.14]
- 110070640: antigen peptide transporter 2-like [K05654; EC 7.4.2.14]
- TAP2 (110071036): antigen peptide transporter 2 [K05654; EC 7.4.2.14]
- ACTB (110083726): actin, cytoplasmic 1 [K05692]
- 110084444: actin, cytoplasmic 2-like [K05692]
- 110084467: actin, cytoplasmic type 5-like [K05692]
- 110084468: actin, cytoplasmic 3-like isoform X1 [K05692]
- ACTG1 (110089941): actin, cytoplasmic 2 [K05692]
- ITGB1 (110082773): integrin beta-1 isoform X1 [K05719]
- SYK (110081110): tyrosine-protein kinase SYK isoform X1 [K05855; EC 2.7.10.2]
- CD36 (110077191): platelet glycoprotein 4 isoform X1 [K06259]
- 110086420: integrin alpha-M-like [K06461]
- ITGB2 (110087486): integrin beta-2 isoform X1 [K06464]
- ITGA2 (110073896): integrin alpha-2 [K06481]
- ITGA5 (110071758): integrin alpha-5 [K06484]
- ITGAV (110089997): integrin alpha-V [K06487]
- ITGB3 (110081384): integrin beta-3 [K06493]
- 110071987: LOW QUALITY PROTEIN: uncharacterized protein LOC110071987 [K06497]
- CD63 (110073784): CD63 antigen [K06497]
- 110083015: tetraspanin-6-like [K06497]
- LAMP1 (110074111): lysosome-associated membrane glycoprotein 1 [K06528]
- LAMP2 (110089989): lysosome-associated membrane glycoprotein 2 isoform X1 [K06528]
- 110070940: LOW QUALITY PROTEIN: macrophage mannose receptor 1-like [K06560]
- MRC2 (110080269): C-type mannose receptor 2 isoform X1 [K06560]
- PLA2R1 (110081566): secretory phospholipase A2 receptor [K06560]
- 110085944: uncharacterized protein LOC110085944 [K06560]
- MRC1 (110085988): macrophage mannose receptor 1 [K06560]
- 110090121: macrophage mannose receptor 1-like [K06560]
- 110071550: hepatic lectin-like isoform X1 [K06563]
- 110071746: hepatic lectin-like [K06563]
- ITGB5 (110090759): integrin beta-5 [K06588]
- 110070132: H-2 class I histocompatibility antigen, Q9 alpha chain-like [K06751]
- 110070237: LOW QUALITY PROTEIN: H-2 class I histocompatibility antigen, Q10 alpha chain-like [K06751]
- 110070238: H-2 class I histocompatibility antigen, alpha chain-like isoform X1 [K06751]
- 110070443: major histocompatibility complex class I-related gene protein-like [K06751]
- 110070500: H-2 class I histocompatibility antigen, Q9 alpha chain-like isoform X1 [K06751]
- 110070502: class I histocompatibility antigen, F10 alpha chain-like [K06751]
- 110070512: class I histocompatibility antigen, F10 alpha chain-like [K06751]
- 110070513: major histocompatibility complex class I-related gene protein-like [K06751]
- 110070638: H-2 class I histocompatibility antigen, Q9 alpha chain-like [K06751]
- 110070639: major histocompatibility complex class I-related gene protein-like isoform X1 [K06751]
- 110070854: class I histocompatibility antigen, F10 alpha chain-like [K06751]
- 110070857: H-2 class I histocompatibility antigen, Q9 alpha chain-like [K06751]
- 110070870: major histocompatibility complex class I-related gene protein-like [K06751]
- 110070879: major histocompatibility complex class I-related gene protein-like [K06751]
- 110070923: H-2 class I histocompatibility antigen, Q9 alpha chain-like [K06751]
- 110071115: H-2 class I histocompatibility antigen, Q9 alpha chain-like isoform X1 [K06751]
- 110071191: HLA class I histocompatibility antigen, Cw-18 alpha chain-like [K06751]
- 110071239: class I histocompatibility antigen, F10 alpha chain-like [K06751]
- 110071255: class I histocompatibility antigen, F10 alpha chain-like [K06751]
- 110071499: major histocompatibility complex class I-related gene protein-like [K06751]
- 110070985: H-2 class II histocompatibility antigen, E-D beta chain-like [K06752]
- 110070991: RLA class II histocompatibility antigen, DP alpha-1 chain-like [K06752]
- 110070993: DLA class II histocompatibility antigen, DR-1 beta chain-like [K06752]
- 110070994: HLA class II histocompatibility antigen, DRB1-4 beta chain-like [K06752]
- 110071174: HLA class II histocompatibility antigen, DP alpha 1 chain-like [K06752]
- 110071246: HLA class II histocompatibility antigen, DRB1-10 beta chain-like [K06752]
- 110071588: H-2 class II histocompatibility antigen, E-D beta chain-like [K06752]
- 110071603: SLA class II histocompatibility antigen, DQ haplotype D alpha chain-like [K06752]
- 110071708: HLA class II histocompatibility antigen, DRB1-15 beta chain-like [K06752]
- 110090803: H-2 class II histocompatibility antigen, E-S beta chain-like [K06752]
- 110090804: RLA class II histocompatibility antigen, DP alpha-1 chain-like [K06752]
- 110090811: H-2 class II histocompatibility antigen, E-S beta chain-like [K06752]
- 110090813: H-2 class II histocompatibility antigen, E-S beta chain-like [K06752]
- 110090814: RLA class II histocompatibility antigen, DP alpha-1 chain-like [K06752]
- 110090815: HLA class II histocompatibility antigen, DRB1-14 beta chain-like [K06752]
- 110091135: class II histocompatibility antigen, M alpha chain [K06752]
- 110091147: HLA class II histocompatibility antigen, DRB1-16 beta chain-like [K06752]
- 110091149: class II histocompatibility antigen, M beta 1 chain [K06752]
- 110091560: HLA class II histocompatibility antigen, DRB1-11 beta chain-like [K06752]
- 110091562: H-2 class II histocompatibility antigen, A-R alpha chain-like [K06752]
- 110091563: H-2 class II histocompatibility antigen, E-S beta chain-like [K06752]
- 110091564: HLA class II histocompatibility antigen, DP alpha 1 chain-like [K06752]
- 110091565: H-2 class II histocompatibility antigen, E-S beta chain-like [K06752]
- 110091567: RLA class II histocompatibility antigen, DP alpha-1 chain-like [K06752]
- 110071048: immunoglobulin alpha-2 heavy chain-like [K06856]
- SEC61G (110090021): protein transport protein SEC61 subunit gamma and related proteins [K07342]
- TUBA8 (110070394): tubulin alpha-8 chain isoform X1 [K07374]
- 110070395: tubulin alpha-4 chain-like [K07374]
- 110070601: tubulin alpha-3 chain-like [K07374]
- 110073375: tubulin alpha-8 chain [K07374]
- 110073656: tubulin alpha-1B chain [K07374]
- 110073662: tubulin alpha-1A chain [K07374]
- TUBA4A (110078182): tubulin alpha-4A chain [K07374]
- 110078208: tubulin alpha-1D chain [K07374]
- 110083393: tubulin alpha-3 chain isoform X1 [K07374]
- TUBAL3 (110089545): tubulin alpha chain-like 3 [K07374]
- TUBB3 (110076339): tubulin beta-3 chain [K07375]
- 110077085: tubulin beta-2 chain [K07375]
- 110077097: tubulin beta-1 chain [K07375]
- TUBB6 (110078902): tubulin beta-6 chain isoform X1 [K07375]
- TUBB1 (110084740): tubulin beta-1 chain [K07375]
- TUBB4B (110087476): tubulin beta-4B chain [K07375]
- TUBB (110090161): tubulin beta chain [K07375]
- TUBB4A (110091302): tubulin beta-4B chain-like [K07375]
- RAC2 (110075970): ras-related C3 botulinum toxin substrate 2 [K07860]
- RAB27A (110074529): Ras-related protein Rab-27A [K07885]
- RAB27B (110082629): ras-related protein Rab-27B [K07886]
- RAB5A (110086461): ras-related protein Rab-5A [K07887]
- RAB5B (110073523): ras-related protein Rab-5B [K07888]
- RAB5C (110074881): ras-related protein Rab-5C [K07889]
- 110078636: ras-related protein Rab-7a-like isoform X1 [K07897; EC 3.6.5.2]
- RAB7A (110081407): ras-related protein Rab-7a [K07897; EC 3.6.5.2]
- RAB7B (110081239): ras-related protein Rab-7b [K07898]
- CYBA (110076319): cytochrome b-245, alpha polypeptide [K08009]
- NCF2 (110079778): neutrophil cytosolic factor 2 [K08010]
- NCF1 (110083289): neutrophil cytosolic factor 1 [K08011]
- NCF4 (110075924): neutrophil cytosolic factor 4 [K08012]
- CANX (110073483): calnexin [K08054]
- CALR3 (110072552): calreticulin-3 isoform X1 [K08057]
- 110076170: calreticulin-like [K08057]
- CALR (110077979): calreticulin [K08057]
- PIK3R4 (110086128): phosphoinositide 3-kinase regulatory subunit 4 [K08333; EC 2.7.11.1]
- BECN1 (110080256): beclin [K08334]
- ATG12 (110072048): ubiquitin-like protein ATG12 isoform X1 [K08336]
- ATG7 (110083810): ubiquitin-like modifier-activating enzyme ATG7 [K08337]
- ATG5 (110069774): autophagy-related protein 5 [K08339]
- GABARAPL2 (110076328): gamma-aminobutyric acid receptor-associated protein-like 2 [K08341]
- GABARAP (110082372): gamma-aminobutyric acid receptor-associated protein [K08341]
- GABARAPL1 (110090845): gamma-aminobutyric acid receptor-associated protein-like 1 [K08341]
- ATG4A (110074285): cysteine protease ATG4 [K08342; EC 3.4.22.-]
- ATG4B (110075266): cysteine protease ATG4 [K08342; EC 3.4.22.-]
- ATG4D (110077987): cysteine protease ATG4 [K08342; EC 3.4.22.-]
- ATG4C (110086660): cysteine protease ATG4 [K08342; EC 3.4.22.-]
- ATG3 (110074623): ubiquitin-like-conjugating enzyme ATG3 [K08343]
- STX7 (110071971): syntaxin-7 [K08488]
- STX18 (110089910): syntaxin 18 [K08492]
- SNAP23 (110078998): synaptosomal-associated protein 23 [K08508]
- VAMP7 (110088394): vesicle-associated membrane protein 7 isoform X1 [K08515]
- 110089772: vesicle transport protein SEC22 [K08517]
- SEC22B (110090782): vesicle transport protein SEC22 [K08517]
- SEC61B (110086079): protein transport protein SEC61 subunit beta [K09481]
- COLEC12 (110079440): collectin sub-family member 12 [K10062]
- 110083663: pulmonary surfactant-associated protein D-like [K10068]
- 110083676: pulmonary surfactant-associated protein D-like [K10068]
- M6PR (110090844): cation-dependent mannose-6-phosphate receptor [K10089]
- 110069865: toll-like receptor 2 [K10159]
- TLR2 (110072767): toll-like receptor 2 [K10159]
- CD14 (110082123): toll-like receptor 2 [K10159]
- TLR4 (110088887): toll-like receptor 4 isoform X1 [K10160]
- 110075222: toll-like receptor 6 isoform X1 [K10169]
- 110075223: toll-like receptor 1 [K10169]
- DYNC1H1 (110078924): cytoplasmic dynein 1 heavy chain 1 isoform X1 [K10413]
- DYNC2H1 (110089070): cytoplasmic dynein 2 heavy chain 1 [K10414]
- DYNC1I1 (110074737): cytoplasmic dynein 1 intermediate chain 1 isoform X1 [K10415]
- DYNC1I2 (110086014): cytoplasmic dynein 1 intermediate chain 2 isoform X1 [K10415]
- DYNC1LI1 (110082154): cytoplasmic dynein 1 light intermediate chain 1 [K10416]
- DYNC1LI2 (110090663): cytoplasmic dynein 1 light intermediate chain 2 [K10416]
- DYNC2LI1 (110087855): cytoplasmic dynein 2 light intermediate chain 1 isoform X1 [K10417]
- DYNLL2 (110075512): dynein light chain 2, cytoplasmic [K10418]
- DYNLL1 (110081980): dynein light chain 1, cytoplasmic [K10418]
- DYNLRB2 (110083330): dynein light chain roadblock-type 2 [K10419]
- DYNLRB1 (110085913): dynein light chain roadblock-type 1 [K10419]
- DYNLT3 (110070065): dynein light chain Tctex-type 3 isoform X1 [K10420]
- DYNLT1 (110087649): dynein light chain Tctex-type 1 [K10420]
- DCTN2 (110070784): dynactin subunit 2 isoform X1 [K10424]
- DCTN3 (110080496): dynactin subunit 3 [K10425]
- DCTN4 (110087962): dynactin subunit 4 isoform X1 [K10426]
- DCTN5 (110085025): dynactin subunit 5 [K10427]
- DCTN6 (110087353): dynactin subunit 6 [K10428]
- MAP1LC3A (110070623): microtubule-associated proteins 1A/1B light chain 3A [K10435]
- 110071745: microtubule-associated proteins 1A/1B light chain 3C-like isoform X1 [K10435]
- MAP1LC3C (110075872): microtubule-associated proteins 1A/1B light chain 3C [K10435]
- MAP1LC3B (110076309): microtubule-associated proteins 1A/1B light chain 3B [K10435]
- 110084498: myeloperoxidase-like [K10789; EC 1.11.2.2]
- 110084515: eosinophil peroxidase-like isoform X1 [K10789; EC 1.11.2.2]
- SEC61A2 (110081240): protein transport protein SEC61 subunit alpha [K10956]
- SEC61A1 (110088891): protein transport protein SEC61 subunit alpha [K10956]
- ANPEP (110091459): aminopeptidase N [K11140; EC 3.4.11.2]
- HGS (110090507): hepatocyte growth factor-regulated tyrosine kinase substrate [K12182]
- EEA1 (110091748): early endosome antigen 1 [K12478]
- NOS1 (110090104): nitric oxide synthase, brain [K13240; EC 1.14.13.39]
- STX4 (110086401): syntaxin-4 [K13502]
- VAMP3 (110082444): vesicle-associated membrane protein 3 [K13505]
- STX12 (110088336): syntaxin-12 isoform X1 [K13813]
- CORO1A (110081837): coronin-1A [K13882]
- RILP (110084314): Rab-interacting lysosomal protein [K13883]
- MARCO (110071874): macrophage receptor with collagenous structure [K13884]
- SCARB1 (110076587): scavenger receptor class B member 1 isoform X1 [K13885]
- 110070808: lysozyme C, milk isozyme-like [K13915; EC 3.2.1.17]
- 110081122: lysozyme C, milk isozyme-like [K13915; EC 3.2.1.17]
- 110081135: lysozyme C-like [K13915; EC 3.2.1.17]
- 110081156: lysozyme C, milk isozyme-like [K13915; EC 3.2.1.17]
- 110089918: serum albumin [K16141]
- ACTR1B (110072225): beta-centractin [K16575]
- ACTR1A (110077599): alpha-centractin isoform X1 [K16575]
- ACTR10 (110091702): actin-related protein 10 [K16576]
- THBS1 (110080127): thrombospondin-1 isoform X1 [K16857]
- ATG16L1 (110075818): autophagy-related protein 16-1 [K17890]
- RUBCN (110070087): run domain Beclin-1 interacting and cysteine-rich containing protein [K19330]
- RABGEF1 (110084518): Rab5 GDP/GTP exchange factor [K20131]
- OSBPL1A (110074948): oxysterol-binding protein-related protein 1/2 [K20174]
- OSBPL2 (110086877): oxysterol-binding protein-related protein 1/2 [K20174]
- VPS11 (110079076): vacuolar protein sorting-associated protein 11 homolog isoform X1 [K20179]
- VPS16 (110086598): vacuolar protein sorting-associated protein 16 homolog [K20180]
- VPS18 (110079022): vacuolar protein sorting-associated protein 18 homolog [K20181]
- VPS33A (110083843): vacuolar protein sorting-associated protein 33A [K20182]
- VPS39 (110079015): vam6/Vps39-like protein isoform X1 [K20183]
- VPS41 (110076194): vacuolar protein sorting-associated protein 41 homolog isoform X1 [K20184]
- MON1A (110076835): vacuolar fusion protein MON1 [K20195]
- 110081141: vacuolar fusion protein MON1 [K20195]
- ATG16L2 (110078088): autophagy-related protein 16-2 [K20868]
- UVRAG (110087794): UV radiation resistance-associated gene protein [K21249]
- 110070063: NADPH oxidase 2 [K21421; EC 1.-.-.-]
- HVCN1 (110083846): voltage-gated hydrogen channel 1 [K22644]
- DNM2 (110078022): dynamin-2 isoform X1 [K23484; EC 3.6.5.5]
- 110088946: bactericidal permeability-increasing protein-like isoform X1 [K25374]
- 110090008: uncharacterized protein LOC110090008 [K26936]
- CCZ1 (110082200): vacuolar fusion protein CCZ1, animal type [K27045]
- GAPVD1 (110082946): GTPase-activating protein and VPS9 domain-containing protein 1 [K27566]
